A KEGG organism pathway
Organism: Eleftheria terrae (Prokaryotes > Bacteria > Betaproteobacteria > Eleftheria)
The steps and any description are KEGG's general ones. This genome's genes are matched to them by orthology.

[Reactions]
UDP-glucose => UDP-glucuronate. UDP-glucose + H2O + 2 NAD+ <=> UDP-glucuronate + 2 NADH + 2 H+ (R00286, EC 1.1.1.22). Catalysed by UDPglucose 6-dehydrogenase: N7L95_20555.
5-Dehydro-4-deoxy-D-glucarate <=> 2,5-Dioxopentanoate. 5-Dehydro-4-deoxy-D-glucarate <=> 2,5-Dioxopentanoate + H2O + CO2 (R02279, EC 4.2.1.41). Catalysed by 5-dehydro-4-deoxyglucarate dehydratase: kdgD (N7L95_03315).
D-Galacturonate => D-Galactaro-1,5-lactone. D-Galacturonate + NAD+ <=> D-Galactaro-1,5-lactone + NADH + H+ (R10841, EC 1.1.1.203). Catalysed by uronate dehydrogenase: N7L95_03305.
L-Arabinonate <=> 2-Dehydro-3-deoxy-L-arabinonate. L-Arabinonate <=> 2-Dehydro-3-deoxy-L-arabinonate + H2O (R02522, EC 4.2.1.25). Catalysed by L-arabonate dehydrase: N7L95_12735.
D-Galactarate <=> 5-Dehydro-4-deoxy-D-glucarate. D-Galactarate <=> 5-Dehydro-4-deoxy-D-glucarate + H2O (R05608, EC 4.2.1.42). Catalysed by galactarate dehydratase: garD (N7L95_07745).

[Compounds on the reference map, across all species]
Pyruvate; 2-Oxoglutarate; UDP-glucose; Ascorbate; GDP-mannose; myo-Inositol; UDP-glucuronate; D-Glucuronate; D-Arabinose; D-Xylulose 5-phosphate; L-Arabinose; D-Galacturonate; 2,5-Dioxopentanoate; L-Arabinonate; D-Tagaturonate; UDP-D-galacturonate; 3-Dehydro-L-gulonate; D-Arabinono-1,4-lactone; 5-Dehydro-4-deoxy-D-glucarate; 2-Dehydro-3-deoxy-L-arabinonate; L-Gulonate; D-Glucarate; D-Arabinonate; D-Galactarate; L-Gulono-1,4-lactone; Monodehydroascorbate; L-Ribulose 5-phosphate; L-Arabinono-1,4-lactone; L-Galactono-1,4-lactone; 2-Hydroxy-3-oxopropanoate; Threonate; L-Galactose; GDP-L-galactose; D-Glucuronolactone; beta-D-Glucuronoside; 3-Dehydro-L-threonate; L-xylo-Hexulonolactone; L-Xylulose 5-phosphate; 2-Dehydro-3-deoxy-D-xylonate; 2-Dehydro-3-deoxy-D-glucarate; 1-Phospho-alpha-D-galacturonate; (4R,5S)-4,5,6-Trihydroxy-2,3-dioxohexanoate; D-Glucuronate 1-phosphate; L-Xylonate; L-Lyxonate; Dehydroascorbate; Dehydro-D-arabinono-1,4-lactone; 3-Dehydro-L-gulonate 6-phosphate; L-Gulose; L-Gulose 1-phosphate; GDP-L-gulose; beta-L-Galactose 1-phosphate; L-Galactonate; L-Ascorbate 6-phosphate; D-Galactaro-1,5-lactone; D-Galactaro-1,4-lactone; L-Galactono-1,5-lactone

Name of this pathway: Ascorbate and aldarate metabolism - Eleftheria terrae
KEGG pathway etb00053
Class: Metabolism > Carbohydrate metabolism

[Related pathways]
Citrate cycle (TCA cycle); Pentose and glucuronate interconversions; Fructose and mannose metabolism; Amino sugar and nucleotide sugar metabolism; Glyoxylate and dicarboxylate metabolism
